Selenocysteinyl-tRNA(Sec) biosynthesis in Tribonema minus

Class: Aminoacyl-tRNA biosynthesis. Proteins placed by automatic annotation (unreviewed entries).

Sub-pathway: selenocysteinyl-tRNA(Sec) from L-seryl-tRNA(Sec) (archaeal/eukaryal route)
Step 2 of 2: O-phospho-L-seryl-tRNA(Sec):L-selenocysteinyl-tRNA synthase (EC 2.9.1.2). Genes: JKP88DRAFT_197148 (A0A835ZDK4)
  O-phospho-L-seryl-tRNA(Sec) + selenophosphate + H2O = L-selenocysteinyl-tRNA(Sec) + 2 phosphate [RHEA:25041]
